RNA processing > RNA modification > adenosine deamination > tRNA adenosine deaminase (TAD1)
Populus trichocarpa, MapMan bin assignment (PLAZA 5.0)

Identifier: 16.5.1.1
Parent bin: RNA processing > RNA modification > adenosine deamination

Genes assigned to this bin (1):
- LOC7464922 (tRNA-specific adenosine deaminase TAD1)
